# Folate biosynthesis - Chryseobacterium sp. StRB126
KEGG pathway chz00790
Organism: Chryseobacterium sp. StRB126 (Prokaryotes > Bacteria > Bacteroidota > Chryseobacterium)
The steps and any description are KEGG's general ones. This genome's genes are matched to them by orthology.
Class: Metabolism > Metabolism of cofactors and vitamins

## Tetrahydrofolate biosynthesis, GTP => THF (module M00126, complete in this genome)
Step 1: GTP => Formamidopyrimidine nucleoside triphosphate. GTP + H2O <=> Formamidopyrimidine nucleoside triphosphate (R00428, EC 3.5.4.16). Catalysed by GTP cyclohydrolase IA: CHSO_0003.
Step 2: Formamidopyrimidine nucleoside triphosphate => 2,5-Diaminopyrimidine nucleoside triphosphate. Formamidopyrimidine nucleoside triphosphate + H2O <=> 2,5-Diaminopyrimidine nucleoside triphosphate + Formate (R05046, EC 3.5.4.16). Catalysed by GTP cyclohydrolase IA: CHSO_0003.
Step 3: 2,5-Diaminopyrimidine nucleoside triphosphate <=> 2,5-Diamino-6-(5'-triphosphoryl-3',4'-trihydroxy-2'-oxopentyl)-amino-4-oxopyrimidine (R05048, EC 3.5.4.16). Catalysed by GTP cyclohydrolase IA: CHSO_0003.
Step 4: 2,5-Diamino-6-(5'-triphosphoryl-3',4'-trihydroxy-2'-oxopentyl)-amino-4-oxopyrimidine => 7,8-Dihydroneopterin 3'-triphosphate. 7,8-Dihydroneopterin 3'-triphosphate + H2O <=> 2,5-Diamino-6-(5'-triphosphoryl-3',4'-trihydroxy-2'-oxopentyl)-amino-4-oxopyrimidine (R04639, EC 3.5.4.16). Catalysed by GTP cyclohydrolase IA: CHSO_0003.
Step 5: 7,8-Dihydroneopterin 3'-triphosphate => Dihydroneopterin phosphate. Reaction R04638. No gene is listed for this step.
Step 6: Dihydroneopterin phosphate => 7,8-Dihydroneopterin. Reaction R04621. No gene is listed for this step.
  Alternative to steps 5-6: 7,8-Dihydroneopterin 3'-triphosphate => 7,8-Dihydroneopterin. 7,8-Dihydroneopterin 3'-triphosphate + 3 H2O <=> 7,8-Dihydroneopterin + 3 Orthophosphate (R04620, EC 3.1.3.1). Catalysed by alkaline phosphatase: CHSO_2663, CHSO_4604; alkaline phosphatase D: phoD (CHSO_0916).
Step 7: 7,8-Dihydroneopterin => 6-(Hydroxymethyl)-7,8-dihydropterin. 7,8-Dihydroneopterin <=> Glycolaldehyde + 6-(Hydroxymethyl)-7,8-dihydropterin (R03504, EC 4.1.2.25). Catalysed by 7,8-dihydroneopterin aldolase/epimerase/oxygenase: CHSO_4221.
Step 8: 6-(Hydroxymethyl)-7,8-dihydropterin => 6-Hydroxymethyl-7,8-dihydropterin diphosphate. ATP + 6-(Hydroxymethyl)-7,8-dihydropterin <=> AMP + 6-Hydroxymethyl-7,8-dihydropterin diphosphate (R03503, EC 2.7.6.3). Catalysed by 2-amino-4-hydroxy-6-hydroxymethyldihydropteridine diphosphokinase: folK (CHSO_4183).
Step 9: From the product of step 7: 6-(Hydroxymethyl)-7,8-dihydropterin => Dihydropteroate. 6-(Hydroxymethyl)-7,8-dihydropterin + 4-Aminobenzoate <=> Dihydropteroate + H2O (R03066, EC 2.5.1.15). Catalysed by dihydropteroate synthase: CHSO_1538.
Step 10: From the product of step 8: 6-Hydroxymethyl-7,8-dihydropterin diphosphate => Dihydropteroate. 6-Hydroxymethyl-7,8-dihydropterin diphosphate + 4-Aminobenzoate <=> Diphosphate + Dihydropteroate (R03067, EC 2.5.1.15). Catalysed by dihydropteroate synthase: CHSO_1538.
Step 11: Dihydropteroate => Dihydrofolate. ATP + Dihydropteroate + L-Glutamate <=> ADP + Orthophosphate + Dihydrofolate (R02237, EC 6.3.2.12, 6.3.2.17). Catalysed by dihydrofolate synthase / folylpolyglutamate synthase: folC (CHSO_0504).
Step 12: Dihydrofolate <=> Tetrahydrofolate. Tetrahydrofolate + NAD+ <=> Dihydrofolate + NADH + H+ (R00936, EC 1.5.1.3). Catalysed by dihydrofolate reductase: CHSO_0837. Alternatively: Tetrahydrofolate + NADP+ <=> Dihydrofolate + NADPH + H+ (R00939, EC 1.5.1.3). Catalysed by dihydrofolate reductase: CHSO_0837.

## PreQ1 biosynthesis, GTP => 7-Aminomethyl-7-deazaguanine (module M00988, partly present)
Step 1: GTP => Formamidopyrimidine nucleoside triphosphate. Reaction R00428 (CHSO_0003), as in step 1 of module M00126.
Step 2: Formamidopyrimidine nucleoside triphosphate => 2,5-Diaminopyrimidine nucleoside triphosphate. Reaction R05046 (CHSO_0003), as in step 2 of module M00126.
Step 3: 2,5-Diaminopyrimidine nucleoside triphosphate => 2,5-Diamino-6-(5'-triphosphoryl-3',4'-trihydroxy-2'-oxopentyl)-amino-4-oxopyrimidine. Reaction R05048 (CHSO_0003), as in step 3 of module M00126.
Step 4: 2,5-Diamino-6-(5'-triphosphoryl-3',4'-trihydroxy-2'-oxopentyl)-amino-4-oxopyrimidine => 7,8-Dihydroneopterin 3'-triphosphate. Reaction R04639 (CHSO_0003), as in step 4 of module M00126.
Step 5: 7,8-Dihydroneopterin 3'-triphosphate => 6-Carboxy-5,6,7,8-tetrahydropterin. 7,8-Dihydroneopterin 3'-triphosphate + H2O <=> 6-Carboxy-5,6,7,8-tetrahydropterin + Acetaldehyde + Triphosphate (R09959, EC 4.1.2.50). Catalysed by 6-pyruvoyltetrahydropterin/6-carboxytetrahydropterin synthase: ygcM (CHSO_4124).
Step 6: 6-Carboxy-5,6,7,8-tetrahydropterin => 7-Carboxy-7-carbaguanine. 6-Carboxy-5,6,7,8-tetrahydropterin <=> 7-Carboxy-7-carbaguanine + Ammonia (R10002, EC 4.3.99.3). Catalysed by 7-carboxy-7-deazaguanine synthase: nrdG (CHSO_4756).
Step 7: 7-Carboxy-7-carbaguanine => 7-Cyano-7-carbaguanine. Reaction R09978. No gene is listed for this step.
Step 8: 7-Cyano-7-carbaguanine => 7-Aminomethyl-7-carbaguanine. Reaction R07605. No gene is listed for this step.

## Further reactions
  GTP => 2,5-Diamino-6-(5-phospho-D-ribosylamino)pyrimidin-4(3H)-one. GTP + 4 H2O <=> Formate + 2,5-Diamino-6-(5-phospho-D-ribosylamino)pyrimidin-4(3H)-one + 2 Orthophosphate (R00425, EC 3.5.4.25). Catalysed by GTP cyclohydrolase II: ribA2 (CHSO_0711), ribA (CHSO_3054); 3,4-dihydroxy 2-butanone 4-phosphate synthase / GTP cyclohydrolase II: ribBA (CHSO_4190).
  7,8-Dihydroneopterin 3'-triphosphate => 6-Pyruvoyltetrahydropterin. 7,8-Dihydroneopterin 3'-triphosphate <=> 6-Pyruvoyltetrahydropterin + Triphosphate (R04286, EC 4.2.3.12). Catalysed by 6-pyruvoyltetrahydropterin/6-carboxytetrahydropterin synthase: ygcM.
  7,8-Dihydroneopterin => 7,8-Dihydroxanthopterin. 7,8-Dihydroneopterin + Oxygen <=> 7,8-Dihydroxanthopterin + Formate + Glycolaldehyde (R11037, EC 1.13.11.81). Catalysed by 7,8-dihydroneopterin aldolase/epimerase/oxygenase: CHSO_4221.
  7,8-Dihydroneopterin <=> 7,8-Dihydromonapterin (R11073, EC 5.1.99.8). Catalysed by 7,8-dihydroneopterin aldolase/epimerase/oxygenase: CHSO_4221.
  Dihydrofolate <=> Folate. Dihydrofolate + NAD+ <=> Folate + NADH + H+ (R02235, EC 1.5.1.3). Catalysed by dihydrofolate reductase: CHSO_0837.
  Folate => Tetrahydrofolate. Tetrahydrofolate + 2 NAD+ <=> Folate + 2 NADH + 2 H+ (R00937, EC 1.5.1.3). Catalysed by dihydrofolate reductase: CHSO_0837.
  Tetrahydrofolate <=> THF-L-glutamate. ATP + Tetrahydrofolate + L-Glutamate <=> ADP + Orthophosphate + THF-L-glutamate (R00942, EC 6.3.2.17). Catalysed by dihydrofolate synthase / folylpolyglutamate synthase: folC.
  Folate => Tetrahydrofolate. Tetrahydrofolate + 2 NADP+ <=> Folate + 2 NADPH + 2 H+ (R00940, EC 1.5.1.3). Catalysed by dihydrofolate reductase: CHSO_0837.
  Dihydrofolate <=> Folate. Dihydrofolate + NADP+ <=> Folate + NADPH + H+ (R02236, EC 1.5.1.3). Catalysed by dihydrofolate reductase: CHSO_0837.
  7,8-Dihydrobiopterin => Tetrahydrobiopterin. Tetrahydrobiopterin + NADP+ <=> 7,8-Dihydrobiopterin + NADPH + H+ (R11765, EC 1.5.1.3). Catalysed by dihydrofolate reductase: CHSO_0837.
  Chorismate => 4-Amino-4-deoxychorismate. Chorismate + L-Glutamine <=> 4-Amino-4-deoxychorismate + L-Glutamate (R01716, EC 2.6.1.85). Catalysed by para-aminobenzoate synthetase component I: CHSO_0671.
  4-Amino-4-deoxychorismate => 4-Aminobenzoate. 4-Amino-4-deoxychorismate <=> 4-Aminobenzoate + Pyruvate (R05553, EC 4.1.3.38). Catalysed by 4-amino-4-deoxychorismate lyase: ilvE3 (CHSO_0670).
  THF-polyglutamate <=> THF-polyglutamate. ATP + THF-polyglutamate(n) + L-Glutamate <=> ADP + Orthophosphate + THF-polyglutamate(n+1) (R04241, EC 6.3.2.17). Catalysed by dihydrofolate synthase / folylpolyglutamate synthase: folC.

## Compounds on the reference map, across all species
GTP; Tetrahydrofolate; 5-Phospho-alpha-D-ribose 1-diphosphate; 4-Hydroxybenzoate; Chorismate; Glycolaldehyde; Dihydrobiopterin; Tetrahydrobiopterin; Dihydrofolate; Folate; 4-Aminobenzoate; Sepiapterin; Dihydropteroate; 5,6,7,8-Tetrahydromethanopterin; 6-(Hydroxymethyl)-7,8-dihydropterin; 2,5-Diamino-6-(5-phospho-D-ribosylamino)pyrimidin-4(3H)-one; Pyrimidodiazepine; 7,8-Dihydrobiopterin; THF-polyglutamate; 6-Pyruvoyltetrahydropterin; 6-Lactoyl-5,6,7,8-tetrahydropterin; 6-Hydroxymethyl-7,8-dihydropterin diphosphate; 7,8-Dihydroneopterin; 7,8-Dihydroneopterin 3'-triphosphate; Formamidopyrimidine nucleoside triphosphate; 2,5-Diaminopyrimidine nucleoside triphosphate; Molybdopterin; Dihydroneopterin phosphate; Neopterin; 7,8-Dihydromethanopterin; 2,5-Diamino-6-(5'-triphosphoryl-3',4'-trihydroxy-2'-oxopentyl)-amino-4-oxopyrimidine; Biopterin; THF-L-glutamate; 4-Amino-4-deoxychorismate; 4a-Hydroxytetrahydrobiopterin; 7-Cyano-7-carbaguanine; 7-Aminomethyl-7-carbaguanine; Molybdoenzyme molybdenum cofactor; Precursor Z; Tetrahydrosarcinapterin; Adenylated molybdopterin; Guanylyl molybdenum cofactor; 6-Carboxy-5,6,7,8-tetrahydropterin; 7-Carboxy-7-carbaguanine; L-threo-Tetrahydrobiopterin; 4-(beta-D-Ribofuranosyl)aniline 5'-phosphate; N-[(7,8-Dihydropterin-6-yl)methyl]-4-(beta-D-ribofuranosyl)aniline 5'-phosphate; 7,8-Dihydroneopterin 2'-phosphate; 7,8-Dihydroneopterin 2',3'-cyclic phosphate; 5,6,7,8-Tetrahydromonapterin; 7,8-Dihydromonapterin; 7,8-Dihydroxanthopterin; 7,8-Dihydromonapterin 3'-triphosphate; 4-(beta-D-Ribofuranosyl)phenol 5'-phosphate; (8S)-3',8-Cyclo-7,8-dihydroguanosine 5'-triphosphate; Cytidylyl molybdenum cofactor; Thio-molybdenum cofactor; 6-(1'-Hydroxy-2'-oxopropyl)-tetrahydropterin

## Modules complete in this genome
  Tetrahydrofolate biosynthesis, GTP => THF (M00126)

## Related pathways
  Purine metabolism; Benzoate degradation; Phenylalanine, tyrosine and tryptophan biosynthesis; One carbon pool by folate; Methane metabolism
